Chorismate biosynthesis in Vulcanisaeta moutnovskia 768-28

Class: Metabolic intermediate biosynthesis. Proteins placed by automatic annotation (unreviewed entries).

Sub-pathway: chorismate from D-erythrose 4-phosphate and phosphoenolpyruvate
Step 4 of 7: shikimate dehydrogenase (NADP(+)) (EC 1.1.1.25). Genes: aroE (VMUT_1429, F0QT45)
  shikimate + NADP(+) = 3-dehydroshikimate + NADPH + H(+) [RHEA:17737]
Step 5 of 7: shikimate kinase (EC 2.7.1.71). Genes: aroK (VMUT_1427, F0QT43)
  shikimate + ATP = 3-phosphoshikimate + ADP + H(+) [RHEA:13121]
Step 6 of 7: 3-phosphoshikimate 1-carboxyvinyltransferase (EC 2.5.1.19). Genes: aroA (VMUT_1425, F0QT41)
  3-phosphoshikimate + phosphoenolpyruvate = 5-O-(1-carboxyvinyl)-3-phosphoshikimate + phosphate [RHEA:21256]
Step 7 of 7: chorismate synthase (EC 4.2.3.5). Genes: aroC (VMUT_1434, F0QT50)
  5-O-(1-carboxyvinyl)-3-phosphoshikimate = chorismate + phosphate [RHEA:21020]
